Pathway: Other types of O-glycan biosynthesis - Tyto alba (Barn owl)
KEGG pathway tala00514
Organism: Tyto alba (Barn owl) (Eukaryotes > Animals > Birds > Strigiformes)
The steps and any description are KEGG's general ones. This genome's genes are matched to them by orthology.
Class: Metabolism > Glycan biosynthesis and metabolism

## Reactions
  UDP-alpha-D-galactose + Procollagen 5-hydroxy-L-lysine <=> UDP + 5-(D-Galactosyloxy)-L-lysine-procollagen (R03380, EC 2.4.1.50). Catalysed by collagen beta-1,O-galactosyltransferase: COLGALT2 (116962144), COLGALT1 (116963067).
  UDP-N-acetyl-D-galactosamine + [Protein]-L-serine <=> UDP + Tn antigen (R05907, EC 2.4.1.41). Catalysed by polypeptide N-acetylgalactosaminyltransferase: GALNT8 (104356127), GALNTL6 (104358272), GALNT15 (104359083), GALNT16 (104359749), GALNT14 (104362220), GALNT1 (104362223), GALNT12 (104362976), GALNT9 (104364155), GALNT7 (104364564), GALNT18 (104364724), GALNT3 (104366532), GALNT2 (104367130), GALNT17 (104367493), GALNT10 (104367817), GALNT11 (104368148), GALNT4 (104369591), GALNT5 (116961499), GALNT13 (116962718), GALNT6 (116962760).
  UDP-D-galactose + Tn antigen <=> UDP + Thomsen-Friedenreich antigen (R05908, EC 2.4.1.122). Catalysed by glycoprotein-N-acetylgalactosamine 3-beta-galactosyltransferase: C1GALT1 (104360722), 116965783, 122153820; C1GALT1-specific chaperone 1: C1GALT1C1 (104355637).
  Dolichyl phosphate D-mannose + [Protein]-L-serine <=> Dolichyl phosphate + G13027 (R07620, EC 2.4.1.109). Catalysed by dolichyl-phosphate-mannose-protein mannosyltransferase: POMT1 (104355956), POMT2 (104360277).
  UDP-D-xylose + G13051 <=> UDP + G03532 (R09290, EC 2.4.2.42). Catalysed by UDP-D-xylose:beta-D-glucoside alpha-1,3-D-xylosyltransferase: GXYLT1 (104363596), GXYLT2 (104364412).
  GDP-L-fucose + [Protein]-L-serine <=> GDP + G13052 (R09295, EC 2.4.1.221). Catalysed by peptide-O-fucosyltransferase: POFUT2 (104355564), POFUT1 (104355586).
  UDP-N-acetyl-D-glucosamine + G13052 <=> UDP + G13053 (R09296, EC 2.4.1.222). Catalysed by fringe: RFNG (104355857), LFNG (104361276), MFNG (104363928).
  CMP-N-acetylneuraminate + G13054 <=> CMP + G05914 (R09297, EC 2.4.3.6). Catalysed by N-acetyllactosaminide alpha-2,3-sialyltransferase (sialyltransferase 6): ST3GAL3 (104367261).
  CMP-N-acetylneuraminate + G13054 <=> CMP + G10982 (R09298, EC 2.4.3.1). Catalysed by beta-galactoside alpha-2,6-sialyltransferase (sialyltransferase 1): ST6GAL1 (104362965); beta-galactoside alpha-2,6-sialyltransferase (sialyltransferase 2): ST6GAL2 (104359297).
  UDP-D-galactose + G13053 <=> UDP + G13054 (R09299, EC 2.4.1.-). Catalysed by beta-1,4-galactosyltransferase 1: B4GALT1 (116963851); beta-1,4-galactosyltransferase 2: B4GALT2 (104358205); beta-1,4-galactosyltransferase 3: 104362124, 116962455, 122152501.
  UDP-N-acetyl-D-glucosamine + [Protein]-L-serine <=> UDP + G12573 (R09304, EC 2.4.1.255). Catalysed by protein O-GlcNAc transferase: OGT (104355787); EGF domain-specific O-GlcNAc transferase: EOGT (104365873).
  UDP-D-glucose + [Protein]-L-serine <=> UDP + G13051 (R09315, EC 2.4.1.376). Catalysed by EGF-domain serine glucosyl/xylosyltransferase: POGLUT1 (104358498).
  UDP-D-glucose + G13052 <=> UDP + G10981 (R09316, EC 2.4.1.-). Catalysed by UDP-glucose:O-linked fucose beta-1,3-glucosyltransferase: B3GLCT (104365451).
  UDP-D-xylose + G03532 <=> UDP + G10913 (R12637, EC 2.4.2.62). Catalysed by xylosyl alpha-1,3-xylosyltransferase: XXYLT1 (104366424).

## Other genes on the map
  POFUT3 (104362602): alpha-(1,3)-fucosyltransferase 10 [K09669; EC 2.4.1.221]
  POFUT4 (104362714): alpha-(1,3)-fucosyltransferase 11 [K11257; EC 2.4.1.221]
